EMBL GEMs Marininema mesophilum DSM 45610: Glycerophospholipid metabolism
Organism: Marininema mesophilum DSM 45610
90 reactions and 15 genes.
The model file names no subsystems; reactions are grouped by the subsystem or pathway that their identifiers have in BiGG, VMH, KEGG or MetaCyc, so a group may be only a fragment of its pathway.

1. Acyl-(acyl carrier protein):phosphate acyltransferase (C12:0)
   Dodecanoyl-ACP (n-C12:0ACP) + H+ + Phosphate -> Acyl carrier protein + Dodecanoly-phosphate (n-C12:0)  (cytosol)
   Genes: WP_091734565.1

2. Acyl-phosphate:glycerol-3-phosphate acyltransferase (C12:0)
   Dodecanoly-phosphate (n-C12:0) + Glycerol 3-phosphate -> 1-dodecanoyl-sn-glycerol 3-phosphate + H+ + Phosphate  (cytosol)
   Genes: WP_091737588.1

3. 1-tetradecanoyl-sn-glycerol 3-phosphate O-acyltransferase (n-C12:0), EC 2.3.1.51
   1-dodecanoyl-sn-glycerol 3-phosphate + Dodecanoyl-ACP (n-C12:0ACP) -> Acyl carrier protein + 1,2-didodecanoyl-sn-glycerol 3-phosphate  (cytosol)

4. CDP-diacylglycerol synthetase (n-C12:0), EC 2.7.7.41
   CTP + H+ + 1,2-didodecanoyl-sn-glycerol 3-phosphate -> CDP-1,2-didodecanoylglycerol + Diphosphate  (cytosol)
   Genes: WP_091736131.1

5. Phosphatidylserine syntase (n-C12:0), EC 2.7.8.8
   CDP-1,2-didodecanoylglycerol + L-Serine -> CMP + H+ + Phosphatidylserine (didodecanoyl, n-C12:0)  (cytosol)
   Genes: WP_091739213.1

6. Phosphatidylserine decarboxylase (n-C12:0), EC 4.1.1.65
   H+ + Phosphatidylserine (didodecanoyl, n-C12:0) -> CO2 + Phosphatidylethanolamine (didodecanoyl, n-C12:0)  (cytosol)
   Genes: WP_091738096.1

7. Acyl-(acyl carrier protein):phosphate acyltransferase (C14:0)
   H+ + Myristoyl-ACP (n-C14:0ACP) + Phosphate -> Acyl carrier protein + Tetradecanoyl-phosphate (n-C14:0)  (cytosol)
   Genes: WP_091734565.1

8. Acyl-phosphate:glycerol-3-phosphate acyltransferase (C14:0)
   Glycerol 3-phosphate + Tetradecanoyl-phosphate (n-C14:0) -> 1-tetradecanoyl-sn-glycerol 3-phosphate + H+ + Phosphate  (cytosol)
   Genes: WP_091737588.1

9. 1-tetradecanoyl-sn-glycerol 3-phosphate O-acyltransferase (n-C14:0), EC 2.3.1.51
   1-tetradecanoyl-sn-glycerol 3-phosphate + Myristoyl-ACP (n-C14:0ACP) -> Acyl carrier protein + 1,2-ditetradecanoyl-sn-glycerol 3-phosphate  (cytosol)

10. CDP-diacylglycerol synthetase (n-C14:0), EC 2.7.7.41
   CTP + H+ + 1,2-ditetradecanoyl-sn-glycerol 3-phosphate -> CDP-1,2-ditetradecanoylglycerol + Diphosphate  (cytosol)
   Genes: WP_091736131.1

11. Phosphatidylserine syntase (n-C14:0)
   CDP-1,2-ditetradecanoylglycerol + L-Serine -> CMP + H+ + Phosphatidylserine (ditetradecanoyl, n-C14:0)  (cytosol)
   Genes: WP_091739213.1

12. Phosphatidylserine decarboxylase (n-C14:0)
   H+ + Phosphatidylserine (ditetradecanoyl, n-C14:0) -> CO2 + Phosphatidylethanolamine (ditetradecanoyl, n-C14:0)  (cytosol)
   Genes: WP_091738096.1

13. Acylphosphatase (C14:0)
   H2O + Tetradecanoyl-phosphate (n-C14:0) -> 2 H+ + Phosphate + Tetradecanoate (n-C14:0)  (cytosol)
   Genes: WP_091740923.1

14. Acyl-(acyl carrier protein):phosphate acyltransferase (C14:1)
   H+ + Phosphate + Cis-tetradec-7-enoyl-[acyl-carrier protein] (n-C14:1) -> Acyl carrier protein + Tetradecanoyl-phosphate (n-C14:1)  (cytosol)
   Genes: WP_091734565.1

15. Acyl-phosphate:glycerol-3-phosphate acyltransferase (C14:1)
   Glycerol 3-phosphate + Tetradecanoyl-phosphate (n-C14:1) -> 1-tetradec-7-enoyl-sn-glycerol 3-phosphate + H+ + Phosphate  (cytosol)
   Genes: WP_091737588.1

16. 1-tetradec-7-enoyl-sn-glycerol 3-phosphate O-acyltransferase (n-C14:1), EC 2.3.1.51
   1-tetradec-7-enoyl-sn-glycerol 3-phosphate + Cis-tetradec-7-enoyl-[acyl-carrier protein] (n-C14:1) -> Acyl carrier protein + 1,2-ditetradec-7-enoyl-sn-glycerol 3-phosphate  (cytosol)

17. CDP-diacylglycerol synthetase (n-C14:1), EC 2.7.7.41
   CTP + H+ + 1,2-ditetradec-7-enoyl-sn-glycerol 3-phosphate -> CDP-1,2-ditetradec-7-enoylglycerol + Diphosphate  (cytosol)

18. Phosphatidylserine syntase (n-C14:1)
   CDP-1,2-ditetradec-7-enoylglycerol + L-Serine -> CMP + H+ + Phosphatidylserine (ditetradec-7-enoyl, n-C14:1)  (cytosol)
   Genes: WP_091739213.1

19. Phosphatidylserine decarboxylase (n-C14:1)
   H+ + Phosphatidylserine (ditetradec-7-enoyl, n-C14:1) -> CO2 + Phosphatidylethanolamine (ditetradec-7-enoyl, n-C14:1)  (cytosol)
   Genes: WP_091738096.1

20. Acyl-(acyl carrier protein):phosphate acyltransferase (C16:0)
   H+ + Palmitoyl-ACP (n-C16:0ACP) + Phosphate -> Acyl carrier protein + Hexadecanoyl-phosphate (n-C16:0)  (cytosol)
   Genes: WP_091734565.1

21. Acyl-phosphate:glycerol-3-phosphate acyltransferase (C16:0)
   Glycerol 3-phosphate + Hexadecanoyl-phosphate (n-C16:0) -> 1-hexadecanoyl-sn-glycerol 3-phosphate + H+ + Phosphate  (cytosol)
   Genes: WP_091737588.1

22. 1-hexadecanoyl-sn-glycerol 3-phosphate O-acyltransferase (n-C16:0), EC 2.3.1.51
   1-hexadecanoyl-sn-glycerol 3-phosphate + Palmitoyl-ACP (n-C16:0ACP) -> Acyl carrier protein + 1,2-dihexadecanoyl-sn-glycerol 3-phosphate  (cytosol)
   Genes: WP_091737570.1

23. CDP-diacylglycerol synthetase (n-C16:0), EC 2.7.7.41
   CTP + H+ + 1,2-dihexadecanoyl-sn-glycerol 3-phosphate -> CDP-1,2-dihexadecanoylglycerol + Diphosphate  (cytosol)
   Genes: WP_091736131.1

24. CDPPT160
   CDP-1,2-dihexadecanoylglycerol + Myo-Inositol -> CMP + H+ + Phosphatidyl 1D myo inositol  (cytosol)

25. Phosphatidylglycerol synthase (n-C16:0), EC 2.7.8.5
   CDP-1,2-dihexadecanoylglycerol + Glycerol 3-phosphate -> CMP + H+ + Phosphatidylglycerophosphate (dihexadecanoyl, n-C16:0)  (cytosol)
   Genes: WP_091736594.1

26. Phosphatidylglycerol phosphate phosphatase (n-C16:0), EC 3.1.3.27
   H2O + Phosphatidylglycerophosphate (dihexadecanoyl, n-C16:0) -> Phosphatidylglycerol (dihexadecanoyl, n-C16:0) + Phosphate  (cytosol)

27. Phosphatidylserine syntase (n-C16:0), EC 2.7.8.8
   CDP-1,2-dihexadecanoylglycerol + L-Serine -> CMP + H+ + Phosphatidylserine (dihexadecanoyl, n-C16:0)  (cytosol)
   Genes: WP_091739213.1

28. Phosphatidylserine decarboxylase (n-C16:0), EC 4.1.1.65
   H+ + Phosphatidylserine (dihexadecanoyl, n-C16:0) -> CO2 + Phosphatidylethanolamine (dihexadecanoyl, n-C16:0)  (cytosol)
   Genes: WP_091738096.1

29. Acylphosphatase (C16:0)
   H2O + Hexadecanoyl-phosphate (n-C16:0) -> 2 H+ + Hexadecanoate (n-C16:0) + Phosphate  (cytosol)
   Genes: WP_091740923.1

30. Acyl-(acyl carrier protein):phosphate acyltransferase (C16:1)
   H+ + Cis-hexadec-9-enoyl-[acyl-carrier protein] (n-C16:1) + Phosphate -> Acyl carrier protein + Hexadecanoyl-phosphate (n-C16:1)  (cytosol)
   Genes: WP_091734565.1

31. Acyl-phosphate:glycerol-3-phosphate acyltransferase (C16:1)
   Glycerol 3-phosphate + Hexadecanoyl-phosphate (n-C16:1) -> 1-hexadec-9-enoyl-sn-glycerol 3-phosphate + H+ + Phosphate  (cytosol)
   Genes: WP_091737588.1

32. 1-hexadec-7-enoyl-sn-glycerol 3-phosphate O-acyltransferase (n-C16:1), EC 2.3.1.51
   1-hexadec-9-enoyl-sn-glycerol 3-phosphate + Cis-hexadec-9-enoyl-[acyl-carrier protein] (n-C16:1) -> Acyl carrier protein + 1,2-dihexadec-9-enoyl-sn-glycerol 3-phosphate  (cytosol)
   Genes: WP_091737570.1

33. CDP-diacylglycerol synthetase (n-C16:1), EC 2.7.7.41
   CTP + H+ + 1,2-dihexadec-9-enoyl-sn-glycerol 3-phosphate -> CDP-1,2-dihexadec-9-enoylglycerol + Diphosphate  (cytosol)
   Genes: WP_091736131.1

34. Phosphatidylserine syntase (n-C16:1), EC 2.7.8.8
   CDP-1,2-dihexadec-9-enoylglycerol + L-Serine -> CMP + H+ + Phosphatidylserine (dihexadec-9-enoyl, n-C16:1)  (cytosol)
   Genes: WP_091739213.1

35. Phosphatidylserine decarboxylase (n-C16:1), EC 4.1.1.65
   H+ + Phosphatidylserine (dihexadec-9-enoyl, n-C16:1) -> CO2 + Phosphatidylethanolamine (dihexadec-9enoyl, n-C16:1)  (cytosol)
   Genes: WP_091738096.1

36. Acylphosphatase (C16:1)
   H2O + Hexadecanoyl-phosphate (n-C16:1) -> 2 H+ + Hexadecenoate (n-C16:1) + Phosphate  (cytosol)
   Genes: WP_091740923.1

37. Acyl-(acyl carrier protein):phosphate acyltransferase (C18:0)
   H+ + Octadecanoyl-ACP (n-C18:0ACP) + Phosphate -> Acyl carrier protein + Octadecanoyl-phosphate (n-C18:0)  (cytosol)
   Genes: WP_091734565.1

38. Acyl-phosphate:glycerol-3-phosphate acyltransferase (C18:0)
   Glycerol 3-phosphate + Octadecanoyl-phosphate (n-C18:0) -> 1-octadecanoyl-sn-glycerol 3-phosphate + H+ + Phosphate  (cytosol)
   Genes: WP_091737588.1

39. 1-octadecanoyl-sn-glycerol 3-phosphate O-acyltransferase (n-C18:0), EC 2.3.1.51
   1-octadecanoyl-sn-glycerol 3-phosphate + Octadecanoyl-ACP (n-C18:0ACP) -> Acyl carrier protein + 1,2-dioctadecanoyl-sn-glycerol 3-phosphate  (cytosol)
   Genes: WP_091737570.1

40. CDP-diacylglycerol synthetase (n-C18:0), EC 2.7.7.41
   CTP + H+ + 1,2-dioctadecanoyl-sn-glycerol 3-phosphate -> CDP-1,2-dioctadecanoylglycerol + Diphosphate  (cytosol)
   Genes: WP_091736131.1

41. Phosphatidylserine syntase (n-C18:0), EC 2.7.8.8
   CDP-1,2-dioctadecanoylglycerol + L-Serine -> CMP + H+ + Phosphatidylserine (dioctadecanoyl, n-C18:0)  (cytosol)
   Genes: WP_091739213.1

42. Phosphatidylserine decarboxylase (n-C18:0), EC 4.1.1.65
   H+ + Phosphatidylserine (dioctadecanoyl, n-C18:0) -> CO2 + Phosphatidylethanolamine (dioctadecanoyl, n-C18:0)  (cytosol)
   Genes: WP_091738096.1

43. Acyl-(acyl carrier protein):phosphate acyltransferase (C18:1)
   H+ + Cis-octadec-11-enoyl-[acyl-carrier protein] (n-C18:1) + Phosphate -> Acyl carrier protein + Octadecanoyl-phosphate (n-C18:1)  (cytosol)
   Genes: WP_091734565.1

44. Acyl-phosphate:glycerol-3-phosphate acyltransferase (C18:1)
   Glycerol 3-phosphate + Octadecanoyl-phosphate (n-C18:1) -> 1-octadec-11-enoyl-sn-glycerol 3-phosphate + H+ + Phosphate  (cytosol)
   Genes: WP_091737588.1

45. 1-octadec-7-enoyl-sn-glycerol 3-phosphate O-acyltransferase (n-C18:1), EC 2.3.1.51
   1-octadec-11-enoyl-sn-glycerol 3-phosphate + Cis-octadec-11-enoyl-[acyl-carrier protein] (n-C18:1) -> Acyl carrier protein + 1,2-dioctadec-11-enoyl-sn-glycerol 3-phosphate  (cytosol)
   Genes: WP_091737570.1

46. CDP-diacylglycerol synthetase (n-C18:1), EC 2.7.7.41
   CTP + H+ + 1,2-dioctadec-11-enoyl-sn-glycerol 3-phosphate -> CDP-1,2-dioctadec-11-enoylglycerol + Diphosphate  (cytosol)
   Genes: WP_091736131.1

47. Phosphatidylserine syntase (n-C18:1), EC 2.7.8.8
   CDP-1,2-dioctadec-11-enoylglycerol + L-Serine -> CMP + H+ + Phosphatidylserine (dioctadec-11-enoyl, n-C18:1)  (cytosol)
   Genes: WP_091739213.1

48. Phosphatidylserine decarboxylase (n-C18:1), EC 4.1.1.65
   H+ + Phosphatidylserine (dioctadec-11-enoyl, n-C18:1) -> CO2 + Phosphatidylethanolamine (dioctadec-11-enoyl, n-C18:1)  (cytosol)
   Genes: WP_091738096.1

49. Acylphosphatase (C18:1)
   H2O + Octadecanoyl-phosphate (n-C18:1) -> 2 H+ + Octadecenoate (n-C18:1) + Phosphate  (cytosol)
   Genes: WP_091740923.1

50. Diacylglycerol kinase (n-C16:0), EC 2.7.1.107
   1,2-Diacyl-sn-glycerol (dihexadecanoyl, n-C16:0) + ATP -> ADP + H+ + 1,2-dihexadecanoyl-sn-glycerol 3-phosphate  (cytosol)
   Genes: WP_091735209.1

51. Diacylglycerol kinase (n-C18:1)
   1,2-Diacyl-sn-glycerol (dioctadec-11-enoyl, n-C18:1) + ATP -> ADP + H+ + 1,2-dioctadec-11-enoyl-sn-glycerol 3-phosphate  (cytosol)
   Genes: WP_091735209.1

52. Glycerophosphodiester phosphodiesterase (Glycerophosphoglycerol), EC 3.1.4.46
   Glycerophosphoglycerol + H2O -> Glycerol + Glycerol 3-phosphate + H+  (cytosol)
   Genes: WP_091734883.1 or WP_091739289.1 or WP_091739968.1

53. Glycerol-3-phosphate acyltransferase (C12:0), EC 2.3.1.15
   Dodecanoyl-ACP (n-C12:0ACP) + Glycerol 3-phosphate -> 1-dodecanoyl-sn-glycerol 3-phosphate + Acyl carrier protein  (cytosol)
   Genes: WP_091734565.1

54. Glycerol-3-phosphate acyltransferase (C14:0), EC 2.3.1.15
   Glycerol 3-phosphate + Myristoyl-ACP (n-C14:0ACP) -> 1-tetradecanoyl-sn-glycerol 3-phosphate + Acyl carrier protein  (cytosol)
   Genes: WP_091734565.1

55. Glycerol-3-phosphate acyltransferase (C16:0), EC 2.3.1.15
   Glycerol 3-phosphate + Palmitoyl-ACP (n-C16:0ACP) -> 1-hexadecanoyl-sn-glycerol 3-phosphate + Acyl carrier protein  (cytosol)
   Genes: WP_091734565.1

56. Glycerol-3-phosphate acyltransferase (C16:1), EC 2.3.1.15
   Glycerol 3-phosphate + Cis-hexadec-9-enoyl-[acyl-carrier protein] (n-C16:1) -> 1-hexadec-9-enoyl-sn-glycerol 3-phosphate + Acyl carrier protein  (cytosol)
   Genes: WP_091734565.1

57. Glycerol-3-phosphate acyltransferase (C18:0), EC 2.3.1.15
   Glycerol 3-phosphate + Octadecanoyl-ACP (n-C18:0ACP) -> 1-octadecanoyl-sn-glycerol 3-phosphate + Acyl carrier protein  (cytosol)
   Genes: WP_091734565.1

58. Glycerol-3-phosphate acyltransferase (C18:1), EC 2.3.1.15
   Glycerol 3-phosphate + Cis-octadec-11-enoyl-[acyl-carrier protein] (n-C18:1) -> 1-octadec-11-enoyl-sn-glycerol 3-phosphate + Acyl carrier protein  (cytosol)
   Genes: WP_091734565.1

59. Glycerol-3-phosphate dehydrogenase (NAD), EC 1.1.1.94
   Glycerol 3-phosphate + NAD+ <-> Dihydroxyacetone phosphate + H+ + NADH  (cytosol)
   Genes: WP_091737591.1 or WP_091742753.1

60. Glycerol 3 phosphate dehydrogenase  menaquinone 7
   Glycerol 3-phosphate + Menaquinone 7 -> Dihydroxyacetone phosphate + Menaquinol 7  (cytosol)
   Genes: WP_091734639.1

61. Lysophospholipase L2 (2-acylglycerophosphoethanolamine, n-C12:0)
   2-Acyl-sn-glycero-3-phosphoethanolamine (n-C12:0) + H2O -> Dodecanoate (n-C12:0) + Sn-Glycero-3-phosphoethanolamine + H+  (cytosol)

62. Glycerophosphodiester phosphodiesterase (Glycerophosphoethanolamine), EC 3.1.4.46
   Sn-Glycero-3-phosphoethanolamine + H2O -> Ethanolamine + Glycerol 3-phosphate + H+  (cytosol)
   Genes: WP_091734883.1 or WP_091739289.1 or WP_091739968.1

63. Lysophospholipase L2 (2-acylglycerophosphoethanolamine, n-C14:1)
   2-Acyl-sn-glycero-3-phosphoethanolamine (n-C14:1) + H2O -> Sn-Glycero-3-phosphoethanolamine + H+ + Tetradecenoate (n-C14:1)  (cytosol)

64. Lysophospholipase L2 (2-acylglycerophosphoethanolamine, n-C16:1)
   2-Acyl-sn-glycero-3-phosphoethanolamine (n-C16:1) + H2O -> Sn-Glycero-3-phosphoethanolamine + H+ + Hexadecenoate (n-C16:1)  (cytosol)

65. Phosphatidate phosphatase (periplasmic, n-C18:1)
   H2O + 1,2-dioctadec-11-enoyl-sn-glycerol 3-phosphate -> 1,2-Diacyl-sn-glycerol (dioctadec-11-enoyl, n-C18:1) + Phosphate  (periplasm)

66. Phospholipase A1 (phosphatidylethanolamine, n-C12:0) (periplasm)
   H2O + Phosphatidylethanolamine (didodecanoyl, n-C12:0) -> 2-Acyl-sn-glycero-3-phosphoethanolamine (n-C12:0) + Dodecanoate (n-C12:0) + H+  (periplasm)

67. Phospholipase A1 (phosphatidylethanolamine, n-C14:1) (periplasm)
   H2O + Phosphatidylethanolamine (ditetradec-7-enoyl, n-C14:1) -> 2-Acyl-sn-glycero-3-phosphoethanolamine (n-C14:1) + H+ + Tetradecenoate (n-C14:1)  (periplasm)

68. Phospholipase A1 (phosphatidylethanolamine, n-C16:1) (periplasm)
   H2O + Phosphatidylethanolamine (dihexadec-9enoyl, n-C16:1) -> 2-Acyl-sn-glycero-3-phosphoethanolamine (n-C16:1) + H+ + Hexadecenoate (n-C16:1)  (periplasm)

69. Phospholipase A2 (phosphatidate, n-C12:0) (periplasm), EC 3.1.1.4
   H2O + 1,2-didodecanoyl-sn-glycerol 3-phosphate -> 1-dodecanoyl-sn-glycerol 3-phosphate + Dodecanoate (n-C12:0) + H+  (periplasm)

70. Lysophospholipase L1 (2-acylglycerophosphotidate, n-C12:0) (periplasm), EC 3.1.1.5
   1-dodecanoyl-sn-glycerol 3-phosphate + H2O -> Dodecanoate (n-C12:0) + Glycerol 3-phosphate + H+  (periplasm)

71. Phospholipase A2 (phosphatidate, n-C14:0) (periplasm), EC 3.1.1.4
   H2O + 1,2-ditetradecanoyl-sn-glycerol 3-phosphate -> 1-tetradecanoyl-sn-glycerol 3-phosphate + H+ + Tetradecanoate (n-C14:0)  (periplasm)

72. Lysophospholipase L1 (2-acylglycerophosphotidate, n-C14:0) (periplasm), EC 3.1.1.5
   1-tetradecanoyl-sn-glycerol 3-phosphate + H2O -> Glycerol 3-phosphate + H+ + Tetradecanoate (n-C14:0)  (periplasm)

73. Phospholipase A2 (phosphatidate, n-C14:1) (periplasm), EC 3.1.1.4
   H2O + 1,2-ditetradec-7-enoyl-sn-glycerol 3-phosphate -> 1-tetradec-7-enoyl-sn-glycerol 3-phosphate + H+ + Tetradecenoate (n-C14:1)  (periplasm)

74. Lysophospholipase L1 (2-acylglycerophosphotidate, n-C14:1) (periplasm), EC 3.1.1.5
   1-tetradec-7-enoyl-sn-glycerol 3-phosphate + H2O -> Glycerol 3-phosphate + H+ + Tetradecenoate (n-C14:1)  (periplasm)

75. Phospholipase A2 (phosphatidate, n-C16:0) (periplasm), EC 3.1.1.4
   H2O + 1,2-dihexadecanoyl-sn-glycerol 3-phosphate -> 1-hexadecanoyl-sn-glycerol 3-phosphate + H+ + Hexadecanoate (n-C16:0)  (periplasm)

76. Lysophospholipase L1 (2-acylglycerophosphotidate, n-C16:0) (periplasm), EC 3.1.1.5
   1-hexadecanoyl-sn-glycerol 3-phosphate + H2O -> Glycerol 3-phosphate + H+ + Hexadecanoate (n-C16:0)  (periplasm)

77. Phospholipase A2 (phosphatidate, n-C16:1) (periplasm)
   H2O + 1,2-dihexadec-9-enoyl-sn-glycerol 3-phosphate -> 1-hexadec-9-enoyl-sn-glycerol 3-phosphate + H+ + Hexadecenoate (n-C16:1)  (periplasm)

78. Lysophospholipase L1 (2-acylglycerophosphotidate, n-C16:1) (periplasm)
   1-hexadec-9-enoyl-sn-glycerol 3-phosphate + H2O -> Glycerol 3-phosphate + H+ + Hexadecenoate (n-C16:1)  (periplasm)

79. Phospholipase A2 (phosphatidate, n-C18:0) (periplasm), EC 3.1.1.4
   H2O + 1,2-dioctadecanoyl-sn-glycerol 3-phosphate -> 1-octadecanoyl-sn-glycerol 3-phosphate + H+ + Octadecanoate (n-C18:0)  (periplasm)

80. Lysophospholipase L1 (2-acylglycerophosphotidate, n-C18:0) (periplasm), EC 3.1.1.5
   1-octadecanoyl-sn-glycerol 3-phosphate + H2O -> Glycerol 3-phosphate + H+ + Octadecanoate (n-C18:0)  (periplasm)

81. Phospholipase A2 (phosphatidylethanolamine, n-C14:0) (periplasm)
   H2O + Phosphatidylethanolamine (ditetradecanoyl, n-C14:0) -> 1-Acyl-sn-glycero-3-phosphoethanolamine (n-C14:0) + H+ + Tetradecanoate (n-C14:0)  (periplasm)

82. Lysophospholipase L1 (2-acylglycerophosphoethanolamine, n-C14:0) (periplasm)
   1-Acyl-sn-glycero-3-phosphoethanolamine (n-C14:0) + H2O -> Sn-Glycero-3-phosphoethanolamine + H+ + Tetradecanoate (n-C14:0)  (periplasm)

83. Phospholipase A2 (phosphatidylethanolamine, n-C16:0) (periplasm)
   H2O + Phosphatidylethanolamine (dihexadecanoyl, n-C16:0) -> 1-Acyl-sn-glycero-3-phosphoethanolamine (n-C16:0) + H+ + Hexadecanoate (n-C16:0)  (periplasm)

84. Lysophospholipase L1 (2-acylglycerophosphoethanolamine, n-C16:0) (periplasm)
   1-Acyl-sn-glycero-3-phosphoethanolamine (n-C16:0) + H2O -> Sn-Glycero-3-phosphoethanolamine + H+ + Hexadecanoate (n-C16:0)  (periplasm)

85. Phospholipase A2 (phosphatidylethanolamine, n-C18:0) (periplasm)
   H2O + Phosphatidylethanolamine (dioctadecanoyl, n-C18:0) -> 1-Acyl-sn-glycero-3-phosphoethanolamine (n-C18:0) + H+ + Octadecanoate (n-C18:0)  (periplasm)

86. Lysophospholipase L1 (2-acylglycerophosphoethanolamine, n-C18:0) (periplasm)
   1-Acyl-sn-glycero-3-phosphoethanolamine (n-C18:0) + H2O -> Sn-Glycero-3-phosphoethanolamine + H+ + Octadecanoate (n-C18:0)  (periplasm)

87. Phospholipase A2 (phosphatidylethanolamine, n-C18:1) (periplasm)
   H2O + Phosphatidylethanolamine (dioctadec-11-enoyl, n-C18:1) -> 1-Acyl-sn-glycero-3-phosphoethanolamine (n-C18:1) + H+ + Octadecenoate (n-C18:1)  (periplasm)

88. Lysophospholipase L1 (2-acylglycerophosphoethanolamine, n-C18:1) (periplasm)
   1-Acyl-sn-glycero-3-phosphoethanolamine (n-C18:1) + H2O -> Sn-Glycero-3-phosphoethanolamine + H+ + Octadecenoate (n-C18:1)  (periplasm)

89. Phospholipase A2 (phosphatidylglycerol, n-C16:0) (periplasm)
   H2O + Phosphatidylglycerol (dihexadecanoyl, n-C16:0) -> 1-Acyl-sn-glycero-3-phosphoglycerol (n-C16:0) + H+ + Hexadecanoate (n-C16:0)  (periplasm)

90. Lysophospholipase L1 (2-acylglycerophosphoglycerol, n-C16:0) (periplasm)
   1-Acyl-sn-glycero-3-phosphoglycerol (n-C16:0) + H2O -> Glycerophosphoglycerol + H+ + Hexadecanoate (n-C16:0)  (periplasm)